# Multi-process regulation > calcium-dependent signalling > SnRK2-interacting calcium sensor activities

Organism: Ananas comosus
Source: MapMan bin assignment (PLAZA 5.0)

Multi-process regulation > calcium-dependent signalling > SnRK2-interacting calcium sensor activities > SCS-clade calcium sensor (1):
LOC109713957

Multi-process regulation > calcium-dependent signalling > SnRK2-interacting calcium sensor activities > SRC1-clade calcium sensor (2):
- LOC109711750 (uncharacterized LOC109711750)
- Aco003936

Multi-process regulation > calcium-dependent signalling > SnRK2-interacting calcium sensor activities > SRC2-clade calcium sensor (3):
- Aco003936
- LOC109711750 (uncharacterized LOC109711750)
- LOC109721507 (uncharacterized LOC109721507)

Identifier: 27.7.3
Parent bin: Multi-process regulation > calcium-dependent signalling
Child terms with annotated genes: Multi-process regulation > calcium-dependent signalling > SnRK2-interacting calcium sensor activities > SCS-clade calcium sensor (1); Multi-process regulation > calcium-dependent signalling > SnRK2-interacting calcium sensor activities > SRC1-clade calcium sensor (2); Multi-process regulation > calcium-dependent signalling > SnRK2-interacting calcium sensor activities > SRC2-clade calcium sensor (3)
